A KEGG organism pathway
Organism: Thiohalobacter sp. COW1 (Prokaryotes > Bacteria > other Gammaproteobacteria > Thiohalobacter)
Genes are placed on KEGG's reference pathway by orthology. The organism may not use every step.
Only part of this genome's gene assignments is listed here.

Reaction sequence 1
(1) UDP => dUDP. dUDP + Thioredoxin disulfide + H2O <=> Thioredoxin + UDP (R02018, EC 1.17.4.1). Catalysed by ribonucleoside-diphosphate reductase alpha chain: nrdA (TspCOW1_15260), nrdJa (TspCOW1_28360); ribonucleoside-diphosphate reductase beta chain: nrdB (TspCOW1_15270).
(2) dUDP <=> dUTP. ATP + dUDP <=> ADP + dUTP (R02331, EC 2.7.4.6). Catalysed by nucleoside-diphosphate kinase: ndk (TspCOW1_14320).
(3) dUTP => dUMP. dUTP + H2O <=> dUMP + Diphosphate (R02100, EC 3.6.1.23). Catalysed by dUTP diphosphatase: dut (TspCOW1_27630).
(4) dUMP => dTMP. dUMP + 5,10-Methylenetetrahydrofolate <=> Dihydrofolate + dTMP (R02101, EC 2.1.1.45). Catalysed by thymidylate synthase: thyA (TspCOW1_29020).
(5) dTMP => dTDP. ATP + dTMP <=> ADP + dTDP (R02094, EC 2.7.4.9). Catalysed by dTMP kinase: tmk (TspCOW1_08050).
(6) dTDP <=> dTTP. ATP + dTDP <=> ADP + dTTP (R02093, EC 2.7.4.6). Catalysed by nucleoside-diphosphate kinase: ndk.

Reaction sequence 2
(1) UMP <=> UDP. ATP + UMP <=> ADP + UDP (R00158, EC 2.7.4.22). Catalysed by uridylate kinase: pyrH (TspCOW1_05760).
(2) UDP <=> UTP. ATP + UDP <=> ADP + UTP (R00156, EC 2.7.4.6). Catalysed by nucleoside-diphosphate kinase: ndk.
(3) UTP => CTP. ATP + UTP + Ammonia <=> ADP + Orthophosphate + CTP (R00571, EC 6.3.4.2). Catalysed by CTP synthase: pyrG (TspCOW1_05960). Alternatively: ATP + UTP + L-Glutamine + H2O <=> ADP + Orthophosphate + CTP + L-Glutamate (R00573, EC 6.3.4.2). Catalysed by CTP synthase: pyrG.
(4) CTP <=> CDP. ATP + CDP <=> ADP + CTP (R00570, EC 2.7.4.6). Catalysed by nucleoside-diphosphate kinase: ndk.

Reaction sequence 3
(1) ADP => dADP. dADP + Thioredoxin disulfide + H2O <=> Thioredoxin + ADP (R02017, EC 1.17.4.1). Catalysed by ribonucleoside-diphosphate reductase alpha chain: nrdA, nrdJa; ribonucleoside-diphosphate reductase beta chain: nrdB.
(2) dADP => dATP. ATP + dADP <=> ADP + dATP (R01137, EC 2.7.4.6). Catalysed by nucleoside-diphosphate kinase: ndk.
(3) New starting compound: GDP => dGDP. dGDP + Thioredoxin disulfide + H2O <=> GDP + Thioredoxin (R02019, EC 1.17.4.1). Catalysed by ribonucleoside-diphosphate reductase alpha chain: nrdA, nrdJa; ribonucleoside-diphosphate reductase beta chain: nrdB.
(4) dGDP => dGTP. ATP + dGDP <=> ADP + dGTP (R01857, EC 2.7.4.6). Catalysed by nucleoside-diphosphate kinase: ndk.
(5) New starting compound: CDP => dCDP. dCDP + Thioredoxin disulfide + H2O <=> Thioredoxin + CDP (R02024, EC 1.17.4.1). Catalysed by ribonucleoside-diphosphate reductase alpha chain: nrdA, nrdJa; ribonucleoside-diphosphate reductase beta chain: nrdB.
(6) dCDP <=> dCTP. ATP + dCDP <=> ADP + dCTP (R02326, EC 2.7.4.6). Catalysed by nucleoside-diphosphate kinase: ndk.
(7) New starting compound: UDP => dUDP. Reaction R02018 (nrdA, nrdJa, nrdB), as in step 1 of reaction sequence 1.
(8) dUDP <=> dUTP. Reaction R02331 (ndk), as in step 2 of reaction sequence 1.

Reaction sequence 4
(1) L-Glutamine => Carbamoyl phosphate. 2 ATP + L-Glutamine + HCO3- + H2O <=> 2 ADP + Orthophosphate + L-Glutamate + Carbamoyl phosphate (R00575, EC 6.3.5.5). Catalysed by carbamoyl-phosphate synthase large subunit: carB (TspCOW1_09630); carbamoyl-phosphate synthase small subunit: carA (TspCOW1_09640).
(2) Carbamoyl phosphate => N-Carbamoyl-L-aspartate. Carbamoyl phosphate + L-Aspartate <=> Orthophosphate + N-Carbamoyl-L-aspartate (R01397, EC 2.1.3.2). Catalysed by aspartate carbamoyltransferase catalytic subunit: pyrB_1 (TspCOW1_17310), pyrB_2 (TspCOW1_27820).
(3) N-Carbamoyl-L-aspartate <=> (S)-Dihydroorotate. (S)-Dihydroorotate + H2O <=> N-Carbamoyl-L-aspartate (R01993, EC 3.5.2.3). Catalysed by dihydroorotase: pyrC_1 (TspCOW1_27810), pyrC_2 (TspCOW1_32550).
(4) (S)-Dihydroorotate <=> Orotate. (S)-Dihydroorotate + Fumarate <=> Orotate + Succinate (R01867, EC 1.3.98.1). Catalysed by dihydroorotate dehydrogenase (fumarate): TspCOW1_14190. Alternatively: (S)-Dihydroorotate + NAD+ <=> Orotate + H+ + NADH (R01869, EC 1.3.1.14). Catalysed by dihydroorotate dehydrogenase electron transfer subunit: pyrK (TspCOW1_27800); dihydroorotate dehydrogenase (NAD+) catalytic subunit: pyrDB (TspCOW1_25580).
(5) Orotate + 5-Phospho-alpha-D-ribose 1-diphosphate <=> Orotidine 5'-phosphate. Orotidine 5'-phosphate + Diphosphate <=> Orotate + 5-Phospho-alpha-D-ribose 1-diphosphate (R01870, EC 2.4.2.10). Catalysed by orotate phosphoribosyltransferase: pyrE (TspCOW1_27680).
(6) Orotidine 5'-phosphate => UMP. Orotidine 5'-phosphate <=> UMP + CO2 (R00965, EC 4.1.1.23). Catalysed by orotidine-5'-phosphate decarboxylase: pyrF (TspCOW1_04680).

Further reactions
* 3-Ureidopropionate => beta-Alanine. 3-Ureidopropionate + H2O <=> beta-Alanine + CO2 + Ammonia (R00905, EC 3.5.1.6). Catalysed by beta-ureidopropionase / N-carbamoyl-L-amino-acid hydrolase: amaB (TspCOW1_17340).
* (R)-3-Ureidoisobutyrate => (R)-3-Amino-2-methylpropanoate. (R)-3-Ureidoisobutyrate + H2O <=> (R)-3-Amino-2-methylpropanoate + CO2 + Ammonia (R04666, EC 3.5.1.6). Catalysed by beta-ureidopropionase / N-carbamoyl-L-amino-acid hydrolase: amaB.
* Uracil => UMP. UMP + Diphosphate <=> Uracil + 5-Phospho-alpha-D-ribose 1-diphosphate (R00966, EC 2.4.2.9). Catalysed by pyrimidine operon attenuation protein / uracil phosphoribosyltransferase: pyrR (TspCOW1_27830).
* UMP => Uridine. UMP + H2O <=> Uridine + Orthophosphate (R00963, EC 3.1.3.5). Catalysed by 5'/3'-nucleotidase: surE (TspCOW1_06130).
* dUMP => dUDP. ATP + dUMP <=> ADP + dUDP (R02098, EC 2.7.4.9). Catalysed by dTMP kinase: tmk.
* dUMP => Deoxyuridine. dUMP + H2O <=> Deoxyuridine + Orthophosphate (R02102, EC 3.1.3.5). Catalysed by 5'/3'-nucleotidase: surE.
* Deoxyuridine <=> Uracil. Deoxyuridine + Orthophosphate <=> Uracil + 2-Deoxy-D-ribose 1-phosphate (R02484, EC 2.4.2.4). Catalysed by thymidine phosphorylase: TspCOW1_31970.
* dTMP => Thymidine. dTMP + H2O <=> Thymidine + Orthophosphate (R01569, EC 3.1.3.5). Catalysed by 5'/3'-nucleotidase: surE.
* Thymidine <=> Thymine + 2-Deoxy-D-ribose 1-phosphate. Thymidine + Orthophosphate <=> Thymine + 2-Deoxy-D-ribose 1-phosphate (R01570, EC 2.4.2.4). Catalysed by thymidine phosphorylase: TspCOW1_31970.
* CMP => Cytidine. CMP + H2O <=> Cytidine + Orthophosphate (R00511, EC 3.1.3.5). Catalysed by 5'/3'-nucleotidase: surE.
* CMP <=> CDP. ATP + CMP <=> ADP + CDP (R00512, EC 2.7.4.25). Catalysed by CMP/dCMP kinase: cmk (TspCOW1_04630).
* dCTP => dCMP. dCTP + H2O <=> dCMP + Diphosphate (R01668, EC 3.6.1.12). Catalysed by dCTP diphosphatase: TspCOW1_24220.
* dCMP => Deoxycytidine. dCMP + H2O <=> Deoxycytidine + Orthophosphate (R01664, EC 3.1.3.5). Catalysed by 5'/3'-nucleotidase: surE.
* dCMP <=> dCDP. ATP + dCMP <=> ADP + dCDP (R01665, EC 2.7.4.25). Catalysed by CMP/dCMP kinase: cmk.
* 2'-Deoxy-5-hydroxymethylcytidine-5'-diphosphate => 2'-Deoxy-5-hydroxymethylcytidine-5'-triphosphate. 2'-Deoxy-5-hydroxymethylcytidine-5'-diphosphate + ATP <=> 2'-Deoxy-5-hydroxymethylcytidine-5'-triphosphate + ADP (R00139, EC 2.7.4.6). Catalysed by nucleoside-diphosphate kinase: ndk.
* dCTP => dUTP. dCTP + H2O <=> dUTP + Ammonia (R02325, EC 3.5.4.13). Catalysed by dCTP deaminase: dcd (TspCOW1_16860).
* 3'-UMP => Uridine. 3'-UMP + H2O <=> Uridine + Orthophosphate (R01877, EC 3.1.3.6). Catalysed by 5'/3'-nucleotidase: surE.
* 3'-CMP => Cytidine. 3'-CMP + H2O <=> Cytidine + Orthophosphate (R02370, EC 3.1.3.6). Catalysed by 5'/3'-nucleotidase: surE.

Name of this pathway: Pyrimidine metabolism - Thiohalobacter sp. COW1
KEGG pathway thic00240
Class: Metabolism > Nucleotide metabolism

Modules complete in this genome
* Pyrimidine ribonucleotide biosynthesis, UMP => UDP/UTP,CDP/CTP (M00052)
* Deoxyribonucleotide biosynthesis, ADP/GDP/CDP/UDP => dATP/dGTP/dCTP/dUTP (M00053)
* Pyrimidine deoxyribonucleotide biosynthesis, UDP => dTTP (M00938)
